# Nutrient uptake > nitrogen assimilation > nitrate uptake system > nitrate-CPK-NLP signalling network

Organism: Hordeum vulgare
Source: MapMan bin assignment (PLAZA 5.0)

Nutrient uptake > nitrogen assimilation > nitrate uptake system > nitrate-CPK-NLP signalling network > transcription factor (NLP6/7) (1):
- Horvu_MOREX_3H01G208100

Identifier: 25.1.2.4
Parent bin: Nutrient uptake > nitrogen assimilation > nitrate uptake system
Child terms with annotated genes: Nutrient uptake > nitrogen assimilation > nitrate uptake system > nitrate-CPK-NLP signalling network > transcription factor (NLP6/7) (1)
